DTTP biosynthesis in Thelazia callipaeda

Class: Pyrimidine metabolism. Proteins placed by automatic annotation (unreviewed entries).

Other members. Genes: TCLT_LOCUS176 (A0A0N5CJG9)
